Nitrogen metabolism - Granulosicoccus antarcticus
KEGG pathway gai00910
Organism: Granulosicoccus antarcticus (Prokaryotes > Bacteria > other Gammaproteobacteria > Granulosicoccus)
Genes are placed on KEGG's reference pathway by orthology. The organism may not use every step.
Class: Metabolism > Energy metabolism

[Assimilatory nitrate reduction, nitrate => ammonia (module M00531, complete in this genome)]
Step 1: Nitrate <=> Nitrite. Nitrite + Acceptor + H2O <=> Nitrate + Reduced acceptor (R00798, EC 1.7.99.-). Catalysed by nitrate reductase / nitrite oxidoreductase, alpha subunit: narZ (IMCC3135_17550); nitrate reductase / nitrite oxidoreductase, beta subunit: narH (IMCC3135_17555); assimilatory nitrate reductase catalytic subunit: nasA (IMCC3135_17990); nitrate reductase gamma subunit: narV (IMCC3135_17565).
Step 2: Nitrite => Ammonia. Ammonia + 3 NAD+ + 2 H2O <=> Nitrite + 3 NADH + 3 H+ (R00787, EC 1.7.1.4). Catalysed by nitrite reductase [NAD(P)H] small subunit: nasE (IMCC3135_17995); nitrite reductase [NAD(P)H] large subunit: nasD (IMCC3135_18000). Alternatively: Ammonia + 3 NADP+ + 2 H2O <=> Nitrite + 3 NADPH + 3 H+ (R00789, EC 1.7.1.4). Catalysed by nitrite reductase [NAD(P)H] small subunit: nasE; nitrite reductase [NAD(P)H] large subunit: nasD.

[Further reactions]
* Nitric oxide => Nitrous oxide. 2 Nitric oxide + 2 Ferrocytochrome c + 2 H+ <=> Nitrous oxide + 2 Ferricytochrome c + H2O (R00294, EC 1.7.2.5). Catalysed by nitric oxide reductase subunit C: norC (IMCC3135_17595); nitric oxide reductase subunit B: norB (IMCC3135_17600).
* Nitrate => Nitrite. Nitrate + Hydroquinone <=> Nitrite + Quinone + H2O (R09497, EC 1.7.5.1). Catalysed by nitrate reductase / nitrite oxidoreductase, alpha subunit: narZ; nitrate reductase / nitrite oxidoreductase, beta subunit: narH; nitrate reductase gamma subunit: narV.
* Carbamoyl phosphate => Carbamate. ATP + Carbamate <=> ADP + Carbamoyl phosphate (R01395, EC 2.7.2.2). Catalysed by carbamate kinase: arcC2 (IMCC3135_10905).
* Ammonia => L-Glutamine. ATP + L-Glutamate + Ammonia <=> ADP + Orthophosphate + L-Glutamine (R00253, EC 6.3.1.2). Catalysed by glutamine synthetase: puuA_1 (IMCC3135_00665), puuA_3 (IMCC3135_08900), ipuC (IMCC3135_29805).
* L-Glutamate <=> Ammonia. L-Glutamate + NAD+ + H2O <=> 2-Oxoglutarate + Ammonia + NADH + H+ (R00243, EC 1.4.1.2). Catalysed by glutamate dehydrogenase: gdhB_3 (IMCC3135_27640).
* L-Glutamate <=> Ammonia. L-Glutamate + NADP+ + H2O <=> 2-Oxoglutarate + Ammonia + NADPH + H+ (R00248, EC 1.4.1.13, 1.4.1.4). Catalysed by glutamate dehydrogenase (NADP+): gdhA (IMCC3135_21020); glutamate synthase (NADPH) large chain: gltB_1 (IMCC3135_05070); glutamate synthase (NADPH) small chain: gltD (IMCC3135_05140).
* L-Glutamine => L-Glutamate. 2 L-Glutamate + NADP+ <=> L-Glutamine + 2-Oxoglutarate + NADPH + H+ (R00114, EC 1.4.1.13). Catalysed by glutamate synthase (NADPH) large chain: gltB_1; glutamate synthase (NADPH) small chain: gltD.
* Formamide => Ammonia + Formate. Formamide + H2O <=> Formate + Ammonia (R00524, EC 3.5.1.49). Catalysed by formamidase: fmdA_2 (IMCC3135_20690).
* Nitrile => Ammonia. Nitrile + 2 H2O <=> Carboxylate + Ammonia (R00540, EC 3.5.5.1). Catalysed by nitrilase: IMCC3135_05125, nitA (IMCC3135_18435).

[Other genes on the map]
* narK (IMCC3135_17545): Nitrate/nitrite transporter NarK [K02575]
* narT (IMCC3135_17985): putative nitrate transporter NarT [K02575]

[Modules complete in this genome]
* Assimilatory nitrate reduction, nitrate => ammonia (M00531)
